A KEGG organism pathway
Organism: Treponema ruminis (Prokaryotes > Bacteria > Spirochaetota > Treponema)
Projected from a reference pathway through KEGG orthologs, so not all of it need apply to this organism.

## Reactions
L-Tyrosine <=> 3-(4-Hydroxyphenyl)pyruvate. L-Tyrosine + 2-Oxoglutarate <=> 3-(4-Hydroxyphenyl)pyruvate + L-Glutamate (R00734, EC 2.6.1.1, 2.6.1.9). Catalysed by histidinol-phosphate aminotransferase: hisC (DYE50_07970); aspartate aminotransferase: DYE50_04815.
3,4-Dihydroxyphenylethyleneglycol <=> 3,4-Dihydroxymandelaldehyde. 3,4-Dihydroxyphenylethyleneglycol + NAD+ <=> 3,4-Dihydroxymandelaldehyde + NADH + H+ (R04880, EC 1.1.1.1). Catalysed by acetaldehyde dehydrogenase / alcohol dehydrogenase: DYE50_11600.

This pathway is Tyrosine metabolism - Treponema ruminis.
KEGG pathway tri00350
Class: Metabolism > Amino acid metabolism
